Novobiocin biosynthesis - Chitinirhabdus sediminis
KEGG pathway cses00401
Organism: Chitinirhabdus sediminis (Prokaryotes > Bacteria > Betaproteobacteria > Chitinirhabdus)
The steps and any description are KEGG's general ones. This genome's genes are matched to them by orthology.
Only part of this genome's gene assignments is listed here.
Class: Metabolism > Biosynthesis of other secondary metabolites

## Reactions
- L-Tyrosine <=> 3-(4-Hydroxyphenyl)pyruvate. L-Tyrosine + 2-Oxoglutarate <=> 3-(4-Hydroxyphenyl)pyruvate + L-Glutamate (R00734, EC 2.6.1.9). Catalysed by histidinol-phosphate aminotransferase: hisC (ACTSKR_04610), hisC (ACTSKR_06760).
